Pathway: Fructose and mannose metabolism - Pseudomonas nitroreducens
KEGG pathway pnt00051
Organism: Pseudomonas nitroreducens (Prokaryotes > Bacteria > other Gammaproteobacteria > Pseudomonas)
Derived from the reference map by orthology, which does not show that the pathway is active here.
Class: Metabolism > Carbohydrate metabolism

## GDP-Man biosynthesis, Fru-6P => GDP-Man (module M01000, complete in this genome)
Step 1: D-Fructose 6-phosphate <=> D-Mannose 6-phosphate. D-Mannose 6-phosphate <=> D-Fructose 6-phosphate (R00772, EC 5.3.1.8). Catalysed by mannose-1-phosphate guanylyltransferase / mannose-6-phosphate isomerase: G5B91_00525, G5B91_26215.
Step 2: D-Mannose 6-phosphate <=> D-Mannose 1-phosphate (R01818, EC 5.4.2.8). Catalysed by phosphomannomutase / phosphoglucomutase: G5B91_31420.
Step 3: D-Mannose 1-phosphate => GDP-mannose. GTP + D-Mannose 1-phosphate <=> Diphosphate + GDP-mannose (R00885, EC 2.7.7.13). Catalysed by mannose-1-phosphate guanylyltransferase / mannose-6-phosphate isomerase: G5B91_00525, G5B91_26215.

## Further reactions
D-Fructose 1,6-bisphosphate => D-Fructose 6-phosphate. D-Fructose 1,6-bisphosphate + H2O <=> D-Fructose 6-phosphate + Orthophosphate (R00762, EC 3.1.3.11). Catalysed by fructose-1,6-bisphosphatase I: G5B91_30230.
D-Fructose 1,6-bisphosphate <=> D-Glyceraldehyde 3-phosphate. D-Fructose 1,6-bisphosphate <=> Glycerone phosphate + D-Glyceraldehyde 3-phosphate (R01068, EC 4.1.2.13). Catalysed by fructose-bisphosphate aldolase, class II: fba (G5B91_29940).
D-Glyceraldehyde 3-phosphate <=> Glycerone phosphate (R01015, EC 5.3.1.1). Catalysed by triosephosphate isomerase (TIM): G5B91_28150.
D-Fructose 1-phosphate <=> Glycerone phosphate + D-Glyceraldehyde (R02568, EC 4.1.2.13). Catalysed by fructose-bisphosphate aldolase, class II: fba.
D-Fructose 1-phosphate => D-Fructose 1,6-bisphosphate. ATP + D-Fructose 1-phosphate <=> ADP + D-Fructose 1,6-bisphosphate (R13203, EC 2.7.1.56). Catalysed by 1-phosphofructokinase: pfkB (G5B91_05440).
D-Fructose => D-Fructose 1-phosphate. Protein N(pi)-phospho-L-histidine + D-Fructose <=> Protein histidine + D-Fructose 1-phosphate (R03232, EC 2.7.1.202). Catalysed by fructose PTS system EIIBC or EIIC component: G5B91_05445.
GDP-mannose => GDP-D-mannuronate. GDP-mannose + H2O + 2 NAD+ <=> GDP-D-mannuronate + 2 NADH + 2 H+ (R00880, EC 1.1.1.132). Catalysed by GDP-mannose 6-dehydrogenase: G5B91_26160.
GDP-D-mannuronate => (beta-D-Mannuronate)n. GDP-D-mannuronate + (beta-D-Mannuronate)n <=> (beta-D-Mannuronate)n + GDP (R08692, EC 2.4.1.33). Catalysed by mannuronan synthase: G5B91_26165; mannuronan synthase: G5B91_26170.
(beta-D-Mannuronate)n <=> (Alginate)n (R08693, EC 5.1.3.37). Catalysed by mannuronan 5-epimerase: G5B91_26185.
(Alginate)n <=> Oligouronide with 4-deoxy-alpha-L-erythro-hex-4-enopyranuronosyl group (R03706, EC 4.2.2.3). Catalysed by poly(beta-D-mannuronate) lyase: G5B91_26195.

## Modules complete in this genome
GDP-Man biosynthesis, Fru-6P => GDP-Man (M01000)
